Glycolysis in Bradyrhizobium canariense

Class: Carbohydrate degradation. Proteins placed by automatic annotation (unreviewed entries).

Sub-pathway: D-glyceraldehyde 3-phosphate and glycerone phosphate from D-glucose
Step 2 of 4: glucose-6-phosphate isomerase (EC 5.3.1.9). Genes: tal (SAMN05444158_6304, A0A1H2AMM8)
  alpha-D-glucose 6-phosphate = beta-D-fructose 6-phosphate [RHEA:11816]
Step 4 of 4: fructose-bisphosphate aldolase (EC 4.1.2.13). Genes: SAMN05444158_2370 (A0A1H1T1Q6), SAMN05444158_5935 (A0A1H2A790), SAMN05444158_7385 (A0A1H2BNT4)
  beta-D-fructose 1,6-bisphosphate = D-glyceraldehyde 3-phosphate + dihydroxyacetone phosphate [RHEA:14729]

Sub-pathway: D-glyceraldehyde 3-phosphate from glycerone phosphate
Step 1 of 1: triose-phosphate isomerase (EC 5.3.1.1). Genes: tpiA (SAMN05444158_1148, A0A1H1PTQ6)
  D-glyceraldehyde 3-phosphate = dihydroxyacetone phosphate [RHEA:18585]

Sub-pathway: pyruvate from D-glyceraldehyde 3-phosphate
Step 2 of 5: phosphoglycerate kinase (EC 2.7.2.3). Genes: pgk (SAMN05444158_5936, A0A1H2A795)
  (2R)-3-phosphoglycerate + ATP = (2R)-3-phospho-glyceroyl phosphate + ADP [RHEA:14801]
Step 3 of 5: phosphoglycerate mutase (2,3-diphosphoglycerate-dependent) (EC 5.4.2.11); phosphoglycerate mutase (2,3-diphosphoglycerate-independent) (EC 5.4.2.12). Genes: gpmA (SAMN05444158_5233, A0A1H1Z5Q8)
  (2R)-2-phosphoglycerate = (2R)-3-phosphoglycerate [RHEA:15901]
Step 4 of 5: phosphopyruvate hydratase (EC 4.2.1.11). Genes: eno (SAMN05444158_1157, A0A1H1PUY0)
  (2R)-2-phosphoglycerate = phosphoenolpyruvate + H2O [RHEA:10164]
Step 5 of 5: pyruvate kinase (EC 2.7.1.40). Genes: SAMN05444158_6023 (A0A1H2AB61)
  pyruvate + ATP = phosphoenolpyruvate + ADP + H(+) [RHEA:18157]
